A KEGG organism pathway
Organism: Embiotoca jacksoni (black perch) (Eukaryotes > Animals > Fishes > other Teleostei)
Projected from a reference pathway through KEGG orthologs, so not all of it need apply to this organism.

Reactions:
* L-Selenocysteine => L-Alanine + Hydrogen selenide. L-Selenocysteine + Reduced acceptor <=> Hydrogen selenide + L-Alanine + Acceptor (R03599, EC 4.4.1.16). Catalysed by selenocysteine lyase: scly (138199019).
* Hydrogen selenide => Selenophosphoric acid. ATP + Hydrogen selenide + H2O <=> AMP + Selenophosphoric acid + Orthophosphate (R03595, EC 2.7.9.3). Catalysed by selenide, water dikinase: sephs1 (138206020), sephs3 (138210185).
* O-Phosphoseryl-tRNA(Sec) + Selenophosphoric acid => L-Selenocysteinyl-tRNA(Sec). O-Phosphoseryl-tRNA(Sec) + Selenophosphoric acid + H2O <=> L-Selenocysteinyl-tRNA(Sec) + 2 Orthophosphate (R08224, EC 2.9.1.2). Catalysed by O-phospho-L-seryl-tRNASec:L-selenocysteinyl-tRNA synthase: sepsecs (138210903).
* Selenate => Adenylyl selenate. ATP + Selenate <=> Diphosphate + Adenylyl selenate (R04929, EC 2.7.7.4). Catalysed by 3'-phosphoadenosine 5'-phosphosulfate synthase: 138195297, papss1 (138208903).
* Se-Methyl-L-selenocysteine => Methaneselenol. Se-Methyl-L-selenocysteine + H2O <=> Pyruvate + Ammonia + Methaneselenol (R09366, EC 4.4.1.1, 4.4.1.13). Catalysed by kynurenine---oxoglutarate transaminase / cysteine-S-conjugate beta-lyase / glutamine---phenylpyruvate transaminase: 138199034; cystathionine gamma-lyase: 138200627.
* Se-Methyl-L-selenocysteine => Methylselenopyruvate. Se-Methyl-L-selenocysteine + 4-Methylthio-2-oxobutanoic acid <=> Methylselenopyruvate + L-Methionine (R09373, EC 2.6.1.-). Catalysed by kynurenine---oxoglutarate transaminase / cysteine-S-conjugate beta-lyase / glutamine---phenylpyruvate transaminase: 138199034.
* L-Selenocystathionine => Selenohomocysteine. L-Selenocystathionine + H2O <=> Selenohomocysteine + Ammonia + Pyruvate (R04941, EC 4.4.1.13). Catalysed by kynurenine---oxoglutarate transaminase / cysteine-S-conjugate beta-lyase / glutamine---phenylpyruvate transaminase: 138199034.
* Selenohomocysteine => L-Selenomethionine. Selenohomocysteine + 5-Methyltetrahydropteroyltri-L-glutamate <=> L-Selenomethionine + Tetrahydropteroyltri-L-glutamate (R09365, EC 2.1.1.13). Catalysed by 5-methyltetrahydrofolate--homocysteine methyltransferase: mtr (138209747).
* L-Selenomethionine => Methaneselenol. L-Selenomethionine + H2O <=> Methaneselenol + Ammonia + 2-Oxobutanoate (R04770, EC 4.4.1.1). Catalysed by cystathionine gamma-lyase: 138200627.
* L-Selenomethionine => Selenomethionyl-tRNA(Met). ATP + L-Selenomethionine + tRNA(Met) <=> AMP + Diphosphate + Selenomethionyl-tRNA(Met) (R04773, EC 6.1.1.10). Catalysed by methionyl-tRNA synthetase: mars1 (138196666), mars2 (138211772).
* Selenite => Hydrogen selenide. Hydrogen selenide + 3 NADP+ + 3 H2O <=> Selenite + 3 NADPH + 5 H+ (R03596, EC 1.8.1.9). Catalysed by thioredoxin reductase (NADPH): txnrd2.2 (138191437), txnrd3 (138210318).
* L-Seryl-tRNA(Sec) => O-Phosphoseryl-tRNA(Sec). L-Seryl-tRNA(Sec) + ATP <=> O-Phosphoseryl-tRNA(Sec) + ADP (R08223, EC 2.7.1.164). Catalysed by O-phosphoseryl-tRNA(Sec) kinase: pstk (138204854).
* Methylselenic acid => Methaneselenol. 2 NADPH + 2 H+ + Methylselenic acid <=> 2 NADP+ + 2 H2O + Methaneselenol (R09372, EC 1.8.1.9). Catalysed by thioredoxin reductase (NADPH): txnrd2.2, txnrd3.

The pathway described above: Selenocompound metabolism - Embiotoca jacksoni (black perch)
KEGG pathway eja00450
Class: Metabolism > Metabolism of other amino acids
